7,8-dihydroneopterin triphosphate biosynthesis in Roseobacter cerasinus

Class: Cofactor biosynthesis. Proteins placed by automatic annotation (unreviewed entries).

Sub-pathway: 7,8-dihydroneopterin triphosphate from GTP
Step 1 of 1: GTP cyclohydrolase I (EC 3.5.4.16). Genes: folE2 (So717_04940, A0A640VNS5)
  GTP + H2O = 7,8-dihydroneopterin 3'-triphosphate + formate + H(+) [RHEA:17473]
